Phosphate and sulfur in Vibrio natriegens NBRC 15636 = ATCC 14048 = DSM 759
Subsystem of Vibrio-natriegens-ATCC_14048-LB (27410/27410-2020-group-project-group-7_vibrio-natriegens), a genome-scale metabolic model of Vibrio natriegens NBRC 15636 = ATCC 14048 = DSM 759. It holds 4 reactions and 1 gene.
The model file names no subsystems; reactions are grouped by the subsystem or pathway that their identifiers have in BiGG, VMH, KEGG or MetaCyc, so a group may be only a fragment of its pathway.

reaction | equation | compartment | EC | gene rule | PMID
FmnRD dependent monooxygenase  methanesulfonate | Methanesulfonate + O2 + Flavin mononucleotide reduced => Formaldehyde + FMN + H+ + H2O + Sulfite | cytosol | - | - | -
Sulfite reductase  NADPH2 | 4 H+ + 3 NADPH + Sulfite => 3 H2O + Hydrogen sulfide + 3 NADP+ | cytosol | 1.8.1.2 | WP_020333573.1 | -
FMN dependent monooxygenase  hexanesulfonate | O2 + Flavin mononucleotide reduced + Hexanesulfonate => FMN + H+ + H2O + Sulfite + Hexanal | cytosol | - | - | -
FMN dependent monooxygenase  taurine | O2 + Taurine + Flavin mononucleotide reduced => FMN + H+ + H2O + Sulfite + Aminoacetaldehyde | cytosol | - | - | -